Carnitine biosynthesis in Uria aalge

Class: Amine and polyamine biosynthesis. Proteins placed by automatic annotation (unreviewed entries).

Member: trimethyllysine dioxygenase (EC 1.14.11.8). Genes: Tmlhe (URIAAL_R06843, A0A7L3UKN9)
  N(6),N(6),N(6)-trimethyl-L-lysine + 2-oxoglutarate + O2 = (3S)-3-hydroxy-N(6),N(6),N(6)-trimethyl-L-lysine + succinate + CO2 [RHEA:14181]
Member: gamma-butyrobetaine dioxygenase (EC 1.14.11.1). Genes: Bbox1 (URIAAL_R01503, A0A7L3U3H1)
  4-(trimethylamino)butanoate + 2-oxoglutarate + O2 = carnitine + succinate + CO2 [RHEA:24028]
